Regulon: Manes.11G013700 targets (part 2 of 2)
Species: Manihot esculenta
Database: PlantRegMap
Method: promoter scan with the factor's binding motif, no further support

Genes with the motif in their promoter, continued:
Manes.16G138000, Manes.09G081300, Manes.16G081000, Manes.08G097200, Manes.13G047900, Manes.18G058200, Manes.14G059200, Manes.15G126000, Manes.06G019200, Manes.03G053300, Manes.03G099300, Manes.11G103300, Manes.05G068400, Manes.09G021300, Manes.09G035500, Manes.13G024300, Manes.12G144500, Manes.14G139900, Manes.S070600, Manes.08G067200, Manes.09G089400, Manes.01G198300, Manes.07G034900, Manes.16G102200, Manes.02G120300,
Manes.16G086300, Manes.15G112600, Manes.07G087700, Manes.06G174300, Manes.05G078600, Manes.01G177900, Manes.03G055900, Manes.05G007100, Manes.02G187600, Manes.15G172900, Manes.17G092900, Manes.06G172100, Manes.05G188700, Manes.13G027500, Manes.05G082400, Manes.07G028000, Manes.15G090000, Manes.11G110200, Manes.18G071900, Manes.08G059000, Manes.02G141500, Manes.06G091900, Manes.17G048400, Manes.12G153700, Manes.05G077200,
Manes.01G259600, Manes.02G186800, Manes.12G008600, Manes.07G033800, Manes.01G202300, Manes.11G043000, Manes.13G095200, Manes.06G156400, Manes.06G047300, Manes.12G134400, Manes.11G048100, Manes.17G115000, Manes.14G146800, Manes.04G157500, Manes.03G105100, Manes.04G129200, Manes.12G093500, Manes.17G024800, Manes.12G146700, Manes.18G013800, Manes.13G087800, Manes.16G059400, Manes.04G065000, Manes.08G007500, Manes.03G120600,
Manes.03G040700, Manes.11G023200, Manes.14G047900, Manes.16G118600, Manes.02G214000, Manes.05G060400, Manes.14G031800, Manes.13G005300, Manes.14G170200, Manes.14G040600, Manes.02G157500, Manes.04G142500, Manes.11G113300, Manes.05G074400, Manes.15G167000, Manes.09G161000, Manes.05G080400, Manes.03G159300, Manes.12G066500, Manes.06G104100, Manes.05G056800, Manes.13G116400, Manes.05G067900, Manes.13G141200, Manes.09G029800,
Manes.08G050700, Manes.16G037300, Manes.16G023800, Manes.09G131300, Manes.10G134000, Manes.06G017600, Manes.07G071200, Manes.12G157400, Manes.14G147600, Manes.06G171100, Manes.17G029800, Manes.03G036000, Manes.01G268100, Manes.16G122100, Manes.10G039500, Manes.03G005600, Manes.02G199800, Manes.S058100, Manes.12G086600, Manes.09G038100, Manes.17G118900, Manes.12G011900, Manes.06G130400, Manes.04G059900, Manes.01G205200,
Manes.01G082800, Manes.09G177200, Manes.04G129800, Manes.10G048900, Manes.15G062000, Manes.15G038300, Manes.11G158700, Manes.02G084400, Manes.11G070200, Manes.08G170400, Manes.05G059400, Manes.18G007900, Manes.07G130300, Manes.13G009100, Manes.13G069100, Manes.10G108800, Manes.05G103500, Manes.18G127000, Manes.09G181100, Manes.16G075200, Manes.15G112000, Manes.04G126200, Manes.13G038500, Manes.18G070200, Manes.09G036100,
Manes.08G133100, Manes.04G040800, Manes.01G131800, Manes.17G093200, Manes.03G124500, Manes.03G143900, Manes.13G053600, Manes.17G016200, Manes.06G155500, Manes.05G189800, Manes.15G171600, Manes.01G124100, Manes.16G043700, Manes.18G113700, Manes.16G101000, Manes.13G098300, Manes.03G049400, Manes.01G230100, Manes.14G141000, Manes.14G134800, Manes.05G151900, Manes.18G110500, Manes.15G142300, Manes.01G146400, Manes.12G095900,
Manes.06G153100, Manes.14G116400, Manes.10G014400, Manes.05G077000, Manes.04G041700, Manes.08G053700, Manes.16G091600, Manes.05G031800, Manes.16G104800, Manes.10G115300, Manes.15G136700, Manes.09G116600, Manes.14G035100, Manes.14G043700, Manes.17G094800, Manes.14G014000, Manes.11G037600, Manes.05G155000, Manes.09G076600, Manes.15G065800, Manes.05G076400, Manes.05G049400, Manes.05G000900, Manes.03G091600, Manes.04G110600,
Manes.06G030500, Manes.03G164400, Manes.03G030600, Manes.14G173200, Manes.04G039700, Manes.S071700, Manes.14G092800, Manes.13G109800, Manes.08G155600, Manes.10G072100, Manes.01G015200, Manes.15G175200, Manes.12G101800, Manes.16G006200, Manes.15G011100, Manes.01G229400, Manes.01G088400, Manes.02G007400, Manes.05G141000, Manes.05G055300, Manes.16G043800, Manes.17G073300, Manes.S099300, Manes.17G078400, Manes.14G002900,
Manes.16G074800, Manes.06G079900, Manes.08G166600, Manes.06G175700, Manes.16G097900, Manes.01G068200, Manes.18G080200, Manes.08G169700, Manes.10G093100, Manes.11G025100, Manes.09G020200, Manes.06G074700, Manes.05G053900, Manes.15G101500, Manes.13G024900, Manes.S074700, Manes.15G156500, Manes.14G114200, Manes.18G124500, Manes.13G083300, Manes.04G123800, Manes.05G127900, Manes.04G072600, Manes.13G105500, Manes.02G046300,
Manes.11G125600, Manes.12G033200, Manes.11G148300, Manes.08G168100, Manes.01G195700, Manes.18G047400, Manes.04G051000, Manes.11G069400, Manes.15G104900, Manes.15G050700, Manes.01G184400, Manes.02G024800, Manes.17G022500, Manes.13G025800, Manes.12G118400, Manes.17G026400, Manes.07G106700, Manes.11G076700, Manes.04G013400, Manes.09G088700, Manes.10G120100, Manes.04G165700, Manes.08G160600, Manes.10G070900, Manes.04G039900,
Manes.16G081400, Manes.16G058300, Manes.17G040900, Manes.07G042000, Manes.13G153500, Manes.10G056500, Manes.17G053000, Manes.02G062400, Manes.11G033300, Manes.18G108200, Manes.10G010400, Manes.01G230500, Manes.03G053100, Manes.01G246500, Manes.05G130000, Manes.16G062700, Manes.12G152200, Manes.01G091400, Manes.02G013200, Manes.16G100700, Manes.02G113000, Manes.17G076100, Manes.08G051700, Manes.18G112300, Manes.14G135200,
Manes.08G093000, Manes.01G252400, Manes.16G112700, Manes.02G036100, Manes.08G005100, Manes.07G139500, Manes.05G038500, Manes.04G087400, Manes.01G142600, Manes.15G075600, Manes.11G114600, Manes.12G114300, Manes.11G067100, Manes.02G006100, Manes.01G258100, Manes.01G071000, Manes.01G033400, Manes.02G122400, Manes.09G026600, Manes.06G174800, Manes.01G073400, Manes.01G154200, Manes.06G166600, Manes.02G100600, Manes.01G091500,
Manes.05G110600, Manes.04G135200, Manes.18G058400, Manes.05G114100, Manes.09G175900, Manes.04G078500, Manes.12G052600, Manes.01G095100, Manes.16G090900, Manes.02G117600, Manes.13G091600, Manes.11G006400, Manes.13G024800, Manes.07G008400, Manes.02G073900, Manes.02G003300, Manes.13G020400, Manes.03G018500, Manes.06G122000, Manes.03G037400, Manes.12G029300, Manes.S053200, Manes.10G026600, Manes.17G042000, Manes.05G012800,
Manes.02G007300, Manes.06G034700, Manes.13G125100, Manes.09G101000, Manes.02G155900, Manes.07G021400, Manes.05G052500, Manes.09G157800, Manes.12G138300, Manes.09G154700, Manes.13G108000, Manes.07G015000, Manes.02G125600, Manes.04G104800, Manes.S072900, Manes.04G087900, Manes.S011000, Manes.11G001900, Manes.08G071800, Manes.01G164100, Manes.10G021100, Manes.03G064300, Manes.02G145300, Manes.S008600, Manes.12G026300,
Manes.06G090200, Manes.11G004500, Manes.17G115100, Manes.04G068100, Manes.11G036000, Manes.09G111200, Manes.07G010600, Manes.12G027700, Manes.14G114100, Manes.08G072700, Manes.02G075900, Manes.05G033900, Manes.03G057500, Manes.18G086000, Manes.14G088900, Manes.01G217500, Manes.01G046600, Manes.10G113800, Manes.08G063100, Manes.01G037200, Manes.18G062600, Manes.03G148800, Manes.06G179200, Manes.01G248600, Manes.11G130000,
Manes.09G131400, Manes.02G092800, Manes.12G011400, Manes.04G008700, Manes.13G095900, Manes.02G114800, Manes.05G065100, Manes.11G160500, Manes.09G044900, Manes.12G158000, Manes.06G164600, Manes.09G073500, Manes.14G091700, Manes.02G121100, Manes.07G132900, Manes.15G098200, Manes.03G190000, Manes.18G037700, Manes.04G114900, Manes.09G085100, Manes.15G151200, Manes.09G161500, Manes.13G147000, Manes.04G016000, Manes.18G021700,
Manes.07G125500, Manes.08G023900, Manes.14G160900, Manes.07G076800, Manes.17G056700, Manes.10G004400, Manes.05G100100, Manes.03G106400, Manes.18G104800, Manes.13G019300, Manes.13G021100, Manes.10G059400, Manes.02G117700, Manes.12G158500, Manes.12G015500, Manes.01G134400, Manes.09G079700, Manes.01G128700, Manes.13G013800, Manes.16G090700, Manes.18G056300, Manes.16G015600, Manes.05G148100, Manes.03G135500, Manes.S003800,
Manes.04G040600, Manes.08G120500, Manes.04G009300, Manes.16G012100, Manes.09G178700, Manes.08G145100, Manes.18G036100, Manes.02G170200, Manes.01G199900, Manes.12G119900, Manes.S057300, Manes.06G122600, Manes.16G057500, Manes.01G272300, Manes.S080300, Manes.06G060400, Manes.06G125800, Manes.09G136000, Manes.12G155300, Manes.05G052200, Manes.05G091600, Manes.18G101300, Manes.11G081400, Manes.14G059700, Manes.01G018100,
Manes.12G043000, Manes.13G123500, Manes.15G100700, Manes.13G142400, Manes.07G016400, Manes.15G144500, Manes.14G152300, Manes.12G094500, Manes.S109900, Manes.17G030200, Manes.14G098900, Manes.01G122600, Manes.04G157800, Manes.04G159400, Manes.01G132900, Manes.02G209000, Manes.10G088000, Manes.04G006900, Manes.16G104600, Manes.06G171200, Manes.18G086800, Manes.06G170100, Manes.15G117900, Manes.15G067800, Manes.18G073800,
Manes.13G105100, Manes.04G025400, Manes.15G151600, Manes.18G016000, Manes.02G161800, Manes.15G005000, Manes.03G098900, Manes.01G251000, Manes.03G071200, Manes.14G072100, Manes.S057000, Manes.11G102000, Manes.09G021500, Manes.06G179400, Manes.03G083900, Manes.11G068600, Manes.04G055500, Manes.12G070600, Manes.15G066800, Manes.16G112800, Manes.17G004100, Manes.03G071900, Manes.06G141400, Manes.12G006000, Manes.15G131100,
Manes.04G065200, Manes.04G148100, Manes.11G008600, Manes.06G020200, Manes.03G013600, Manes.07G007100, Manes.17G042500, Manes.03G113100, Manes.05G070900, Manes.02G161600, Manes.10G008000, Manes.05G087700, Manes.12G154700, Manes.S066400, Manes.01G045800, Manes.16G030100, Manes.16G001700, Manes.09G108700, Manes.10G122300, Manes.15G191300, Manes.06G115800, Manes.07G076000, Manes.03G110800, Manes.03G062600, Manes.08G115300,
Manes.03G151800, Manes.01G231800, Manes.07G075300, Manes.S077400, Manes.11G073800, Manes.06G019000, Manes.14G067500, Manes.17G093100, Manes.12G071800, Manes.05G126700, Manes.15G102200, Manes.05G179800, Manes.08G164200, Manes.18G078600, Manes.12G133200, Manes.03G079600, Manes.09G030500, Manes.01G254900, Manes.17G013800, Manes.02G212400, Manes.11G047500, Manes.04G023500, Manes.01G212100, Manes.05G095300, Manes.12G097900,
Manes.15G007700, Manes.05G113300, Manes.03G127200, Manes.15G157300, Manes.01G075700, Manes.01G073900, Manes.03G067800, Manes.05G117000, Manes.01G274100, Manes.11G077200, Manes.16G114400, Manes.16G034400, Manes.10G031000, Manes.09G085200, Manes.04G026500, Manes.18G028000, Manes.17G085300, Manes.13G000100, Manes.13G081200, Manes.07G074600, Manes.11G044000, Manes.09G084500, Manes.12G113800, Manes.16G084700, Manes.15G111500,
Manes.17G113300, Manes.15G141400, Manes.17G001600, Manes.05G163500, Manes.08G022500, Manes.07G007700, Manes.01G028100, Manes.16G111000, Manes.02G208200, Manes.06G131000, Manes.16G110900, Manes.06G148400, Manes.17G061000, Manes.01G020800, Manes.08G067700, Manes.11G036600, Manes.12G118700, Manes.14G141700, Manes.09G165900, Manes.03G124400, Manes.04G060300, Manes.06G016900, Manes.05G023800, Manes.07G111400, Manes.07G080900,
Manes.01G152100, Manes.12G136100, Manes.11G086200, Manes.01G036700, Manes.08G082600, Manes.02G192700, Manes.04G109800, Manes.01G174600, Manes.13G005700, Manes.13G078700, Manes.01G203400, Manes.15G155800, Manes.12G154600, Manes.05G088000, Manes.18G055200, Manes.14G037800, Manes.13G125700, Manes.06G078900, Manes.06G157100, Manes.10G038500, Manes.01G025600, Manes.11G156800, Manes.07G082700, Manes.13G008600, Manes.15G111700,
Manes.01G250900, Manes.15G011500, Manes.03G202700, Manes.S089300, Manes.05G073000, Manes.01G021300, Manes.18G080000, Manes.01G229300, Manes.15G055800, Manes.05G099400, Manes.05G159400, Manes.04G158500, Manes.06G062100, Manes.09G002000, Manes.05G173700, Manes.16G039800, Manes.07G018200, Manes.01G042400, Manes.04G078700, Manes.15G024500, Manes.13G070800, Manes.18G001900, Manes.S102100, Manes.01G185000, Manes.03G147600,
Manes.06G090400, Manes.05G197400, Manes.05G095500, Manes.13G155500, Manes.16G131900, Manes.14G127700, Manes.07G129600, Manes.15G147700, Manes.09G068700, Manes.06G112100, Manes.06G068700, Manes.05G061600, Manes.12G097600, Manes.18G035400, Manes.07G101300, Manes.14G100900, Manes.09G149900, Manes.10G066100, Manes.02G117200, Manes.04G047600, Manes.18G109500, Manes.02G144100, Manes.10G131800, Manes.15G034300, Manes.08G163900,
Manes.02G147700, Manes.11G050100, Manes.06G168200, Manes.18G121900, Manes.17G070100, Manes.14G105000, Manes.06G160600, Manes.06G067900, Manes.02G194400, Manes.17G124300, Manes.05G027000, Manes.02G146200, Manes.06G159000, Manes.03G116100, Manes.05G054900, Manes.09G176200, Manes.S016300, Manes.05G087500, Manes.12G158200, Manes.07G144000, Manes.17G012800, Manes.03G173500, Manes.16G106600, Manes.14G151600, Manes.05G191800,
Manes.11G031900, Manes.17G034600, Manes.13G036200, Manes.02G069200, Manes.01G031700, Manes.02G015200, Manes.01G127500, Manes.11G002300, Manes.08G002500, Manes.12G111200, Manes.13G019700, Manes.07G111000, Manes.04G077300, Manes.06G115500, Manes.14G028100, Manes.09G135500, Manes.12G026400, Manes.01G107600, Manes.08G140300, Manes.01G189000, Manes.04G085000, Manes.13G097900, Manes.04G086600, Manes.08G080400, Manes.09G177800,
Manes.05G074500, Manes.01G052300, Manes.05G019100, Manes.15G087800, Manes.08G108400, Manes.01G075800, Manes.18G110900, Manes.S102000, Manes.02G094600, Manes.01G031500, Manes.15G175000, Manes.09G072500, Manes.05G149200, Manes.04G035800, Manes.18G045400, Manes.17G063900, Manes.02G114900, Manes.03G104200, Manes.05G202300, Manes.06G082900, Manes.14G037000, Manes.08G035600, Manes.02G156300, Manes.15G155300, Manes.07G080500,
Manes.17G023800, Manes.01G148000, Manes.18G069100, Manes.18G140900, Manes.11G138300, Manes.15G016100, Manes.04G140700, Manes.12G133500, Manes.17G085700, Manes.13G135500, Manes.04G056600, Manes.08G164100, Manes.15G066900, Manes.07G047800, Manes.12G107500, Manes.17G076900, Manes.05G030700, Manes.05G081200, Manes.11G057000, Manes.04G140600, Manes.03G204200, Manes.06G163600, Manes.05G094400, Manes.18G129000, Manes.03G197000,
Manes.02G095200, Manes.06G071200, Manes.01G267900, Manes.12G153600, Manes.05G177600, Manes.02G222900, Manes.15G034500, Manes.02G226700, Manes.16G122700, Manes.02G171900, Manes.16G125800, Manes.03G020800, Manes.15G059200, Manes.13G026900, Manes.11G081600, Manes.02G166400, Manes.17G046400, Manes.06G067600, Manes.03G053500, Manes.02G056300, Manes.03G141200, Manes.07G130700, Manes.13G084900, Manes.05G090300, Manes.13G133400,
Manes.01G223100, Manes.04G099400, Manes.07G060800, Manes.05G075600, Manes.14G017100, Manes.14G100100, Manes.05G203800, Manes.14G025000, Manes.04G004900, Manes.S013700, Manes.03G189500, Manes.15G079700, Manes.06G113500, Manes.13G148100, Manes.12G103500, Manes.05G016600, Manes.05G095400, Manes.18G117700, Manes.01G237400, Manes.08G101900, Manes.17G113100, Manes.01G146900, Manes.14G090100, Manes.02G022300, Manes.01G164000,
Manes.12G012600, Manes.17G005100, Manes.01G154700, Manes.04G102100, Manes.03G180800, Manes.17G083300, Manes.15G107800, Manes.07G032600, Manes.08G097100, Manes.03G003200, Manes.15G038000, Manes.16G082000, Manes.16G107800, Manes.05G182400, Manes.05G163100, Manes.05G014300, Manes.17G076800, Manes.03G103500, Manes.05G193300, Manes.09G112400, Manes.06G172400, Manes.15G097900, Manes.01G241400, Manes.14G094500, Manes.01G173100,
Manes.05G080000, Manes.15G085900, Manes.11G143400, Manes.04G126700, Manes.16G084600, Manes.05G154300, Manes.03G002100, Manes.16G129600, Manes.09G140700, Manes.03G187900, Manes.09G035700, Manes.10G015200, Manes.01G025400, Manes.13G146800, Manes.18G037000, Manes.02G015400, Manes.15G172000, Manes.15G113100, Manes.04G079000, Manes.08G081100, Manes.14G083300, Manes.09G139000, Manes.17G112600, Manes.06G049200, Manes.15G143100,
Manes.14G052200, Manes.14G084500, Manes.08G028900, Manes.04G001800, Manes.06G178100, Manes.11G071000, Manes.08G053300, Manes.14G102700, Manes.07G014100, Manes.08G073800, Manes.S091200, Manes.09G076300, Manes.01G012800, Manes.02G188600, Manes.15G043900, Manes.15G016900, Manes.09G040900, Manes.03G156800, Manes.08G036300, Manes.S097800, Manes.08G033000, Manes.08G001900, Manes.12G141100, Manes.10G082900, Manes.07G105700,
Manes.01G061800, Manes.14G059300, Manes.08G072300, Manes.04G094400, Manes.02G092400, Manes.03G134300, Manes.16G021000, Manes.06G090800, Manes.12G142900, Manes.13G044400, Manes.01G028900, Manes.03G055300, Manes.08G055500, Manes.12G087200, Manes.15G156600, Manes.04G071000, Manes.03G032800, Manes.16G031000, Manes.08G154000, Manes.09G104200, Manes.16G004000, Manes.06G155900, Manes.11G005000, Manes.16G098100, Manes.18G032200,
Manes.10G035100, Manes.18G032800, Manes.16G021200, Manes.05G071900, Manes.06G055500, Manes.02G116200, Manes.14G119500, Manes.11G143300, Manes.16G024300, Manes.05G055100, Manes.14G072300, Manes.15G157500, Manes.06G052400, Manes.03G080600, Manes.14G096000, Manes.05G090700, Manes.18G058500, Manes.17G015300, Manes.17G094600, Manes.01G107000, Manes.18G118900, Manes.01G010400, Manes.03G012700, Manes.17G104400, Manes.18G008400,
Manes.09G066300, Manes.01G142900, Manes.18G062900, Manes.16G125000, Manes.05G001800, Manes.06G035300, Manes.14G102500, Manes.07G079300, Manes.07G078700, Manes.01G164800, Manes.02G094700, Manes.05G183800, Manes.17G066600, Manes.14G033500, Manes.01G248500, Manes.18G136600, Manes.13G065700, Manes.18G023600, Manes.09G029200, Manes.09G128800, Manes.03G161900, Manes.08G151000, Manes.14G039800, Manes.09G045000, Manes.11G095400,
Manes.15G064800, Manes.02G071700, Manes.15G141000, Manes.17G086400, Manes.18G106800, Manes.10G060600, Manes.13G133700, Manes.06G161300, Manes.18G107900, Manes.14G162200, Manes.02G115900, Manes.11G000900, Manes.04G142600, Manes.02G011000, Manes.05G087000, Manes.05G067800, Manes.03G127100, Manes.01G097500, Manes.10G076000, Manes.14G154600, Manes.16G132500, Manes.18G010600, Manes.03G180000, Manes.14G001200, Manes.03G096800,
Manes.03G212100, Manes.01G114800, Manes.08G146300, Manes.06G039800, Manes.16G042000, Manes.16G063000, Manes.04G044100, Manes.17G087500, Manes.11G062100, Manes.11G068700, Manes.09G020100, Manes.01G017900, Manes.04G142000, Manes.09G158800, Manes.11G009500, Manes.06G172500, Manes.07G037700, Manes.15G088100, Manes.03G110900, Manes.09G054700, Manes.01G077500, Manes.05G186600, Manes.12G126600, Manes.10G010000, Manes.01G116100,
Manes.05G103400, Manes.03G040200, Manes.01G240700, Manes.16G101100, Manes.13G135600, Manes.05G113400, Manes.11G078300, Manes.15G063400, Manes.02G182000, Manes.01G043800
